# Glycerophospholipid metabolism - Flagellimonas aurea
KEGG pathway faw00564
Organism: Flagellimonas aurea (Prokaryotes > Bacteria > Bacteroidota > Flagellimonas)
Derived from the reference map by orthology, which does not show that the pathway is active here.
Only part of this genome's gene assignments is listed here.
Class: Metabolism > Lipid metabolism

Reactions
- 1,2-Diacyl-sn-glycerol => Phosphatidate. ATP + 1,2-Diacyl-sn-glycerol <=> ADP + Phosphatidate (R02240, EC 2.7.1.107). Catalysed by diacylglycerol kinase (ATP): ABWH94_12355.
- Phosphatidylglycerol => Cardiolipin. 2 Phosphatidylglycerol <=> Cardiolipin + Glycerol (R07390, EC 2.7.8.-). Catalysed by cardiolipin synthase A/B: cls (ABWH94_06095), cls (ABWH94_14825).
